Organism: Maricaulis maris MCS10. Proteins placed by automatic annotation (unreviewed entries).

Member: tRNA-guanosine(34) preQ1 transglycosylase (EC 2.4.2.29). Genes: tgt (Mmar10_1866, Q0ANH9)
  7-aminomethyl-7-carbaguanine + guanosine(34) in tRNA = 7-aminomethyl-7-carbaguanosine(34) in tRNA + guanine [RHEA:24104]
Member: epoxyqueuosine reductase (EC 1.17.99.6). Genes: queG (Mmar10_0118, Q0ATH3)
  epoxyqueuosine(34) in tRNA + AH2 = queuosine(34) in tRNA + A + H2O [RHEA:32159]

Pathway: tRNA-queuosine biosynthesis (trna modification) in Maricaulis maris MCS10.
